One subsystem of EMBL GEMs Tatumella saanichensis NML 06 3099, a genome-scale metabolic model of Tatumella saanichensis NML 06 3099: 6 reactions and 1 gene.
The model file names no subsystems; reactions are grouped by the subsystem or pathway that their identifiers have in BiGG, VMH, KEGG or MetaCyc, so a group may be only a fragment of its pathway.

1. 3 Hydroxyacyl ACPCoA Transacylase
   (R)-3-Hydroxydecanoyl-[acyl-carrier protein] + CoA ⇌ Acyl carrier protein + (R)-Hydroxydecanoyl-CoA  (cytosol)

2. 3 Hydroxyacyl ACPCoA Transacylase
   (R)-3-Hydroxydodecanoyl-[acyl-carrier protein] + CoA ⇌ Acyl carrier protein + (R)-3-Hydroxydodecanoyl-CoA  (cytosol)

3. 3 Hydroxyacyl ACPCoA Transacylase
   (R)-3-Hydroxyhexanoyl-[acyl-carrier protein] + CoA ⇌ Acyl carrier protein + (R)-Hydroxyhexanoyl-CoA  (cytosol)

4. 3R  3 Hydroxyacyl CoANADP oxidoreductase, EC 1.1.1.36
   3-Oxohexanoyl-CoA + H+ + NADPH ⇌ NADP+ + (R)-Hydroxyhexanoyl-CoA  (cytosol)
   Genes: WP_029685552.1

5. R  Hydroxyacyl CoANADP oxidoreductase
   3-Oxododecanoyl-CoA + H+ + NADPH ⇌ NADP+ + (R)-3-Hydroxydodecanoyl-CoA  (cytosol)
   Genes: WP_029685552.1

6. 3R  3 Hydroxyacyl CoANADP oxidoreductase, EC 1.1.1.36
   3-Oxodecanoyl-CoA + H+ + NADPH ⇌ NADP+ + (R)-Hydroxydecanoyl-CoA  (cytosol)
   Genes: WP_029685552.1

Subsystem: PHAs Metabolism